Gluconeogenesis in Candidatus Pristimantibacillus lignocellulolyticus

Genome GCA_023639215.1 (Bacilli); 1 of 6 orthologous groups present.

- SuhB, Archaeal fructose-1,6-bisphosphatase (COG0483; EC 3.1.3.11): NAG76_02605 (URN95167.1, 282 aa), NAG76_18220 (URN93744.1, 266 aa)
Not found in this genome: PpsA (COG0574), PckA (COG1866), PckG (COG1274), Fbp (COG0158), FbpC (COG3855)
